Alanine and Aspartate Metabolism in Fibrobacter intestinalis ATCC 43854
Subsystem of EMBL GEMs Fibrobacter intestinalis ATCC 43854, a genome-scale metabolic model of Fibrobacter intestinalis ATCC 43854. It holds 3 reactions and 7 genes.
The model file names no subsystems; reactions are grouped by the subsystem or pathway that their identifiers have in BiGG, VMH, KEGG or MetaCyc, so a group may be only a fragment of its pathway.

1. Alanine racemase, EC 5.1.1.1
   L-Alanine ⇌ D-Alanine  (cytosol)
   Genes: WP_073306036.1

2. L-alanine transaminase, EC 2.6.1.2
   2-Oxoglutarate + L-Alanine ⇌ L-Glutamate + Pyruvate  (cytosol)
   Genes: WP_078776315.1

3. Aspartate transaminase, EC 2.6.1.1
   2-Oxoglutarate + L-Aspartate ⇌ L-Glutamate + Oxaloacetate  (cytosol)
   Genes: WP_073304213.1 or WP_073306032.1 or WP_078776534.1 or WP_078776816.1 or WP_078776905.1

Genes: WP_073306036.1, WP_078776315.1, WP_073304213.1, WP_073306032.1, WP_078776534.1, WP_078776816.1, WP_078776905.1